One subsystem of Path2Models BMID000000140908, a genome-scale metabolic model of Vibrio sp. EJY3: 16 reactions and 20 genes.
The model assigns no subsystems; reactions are grouped by the KEGG pathway of their KEGG reaction, so a group may be only a fragment of its pathway. Arrows are two-way because the pipeline did not curate directions.

reaction | equation | compartment | EC | gene rule | PMID
Biotinyl-5'-AMP:apo-[carboxylase] ligase (AMP-forming) | H(+) + AMP + Holo-[carboxylase] <-> biotinyl-5'-AMP + Apo-[carboxylase] | intracellular | 6.3.4.10, 6.3.4.11, 6.3.4.15, 6.3.4.9 | VEJY3_14815 | -
biotin:CoA ligase (AMP-forming) | H(+) + ATP + biotin <-> diphosphate(3-) + biotinyl-5'-AMP | intracellular | 6.2.1.11, 6.3.4.10, 6.3.4.11, 6.3.4.15, 6.3.4.9 | VEJY3_14815 | -
6-Carboxyhyxanoate:CoA ligase (AMP-forming) | diphosphate(3-) + AMP + pimeloyl-CoA(5-) <-> CoA + pimelate(2-) + ATP | intracellular | 6.2.1.14 | MetaCyc_GJV8_1133_MONOMER | -
7,8-Diaminononanoate:carbon-dioxide cyclo-ligase | 3 H(+) + dethiobiotin(1-) + ADP + phosphate <-> 7,8-diaminononanoate cation + CO(2) + ATP | intracellular | 6.3.3.3 | VEJY3_05455 or MetaCyc_GJV8_1135_MONOMER | -
6-Carboxyhexanoyl-CoA:L-alanine C-carboxyhexanoyltransferase (decarboxylating) | H(+) + L-alanine zwitterion + pimeloyl-CoA(5-) <-> 8-amino-7-oxononanoic acid zwitterion + CoA + CO(2) | intracellular | 2.3.1.47 | VEJY3_05445 or MetaCyc_GJV8_1133_MONOMER | -
S-Adenosyl-L-methionine:8-amino-7-oxononanoate aminotransferase | 8-amino-7-oxononanoic acid zwitterion + S-adenosyl-L-methionine <-> 7,8-diaminononanoate cation + S-adenosyl-4-methylthio-2-oxobutanoate | intracellular | 2.6.1.62 | VEJY3_05435 or MetaCyc_GJV8_4900_MONOMER or MetaCyc_GJV8_1131_MONOMER | -
RXN-11484.c | 8-amino-7-oxononanoic acid zwitterion + CO(2) + holo-[acyl-carrier protein] <-> Pimelyl-[acyl-carrier protein] + L-alanine zwitterion | intracellular | 2.3.1.47 | VEJY3_05445 | -
pimelyl-[acyl-carrier protein] methyl ester hydrolase | Pimelyl-[acyl-carrier protein] + methanol <-> Pimelyl-[acyl-carrier protein] methyl ester + H2O | intracellular | 3.1.1.85 | VEJY3_00685 | -
glutaryl-[acp]-methyl-ester:malonyl-[acyl-carrier protein] C-acyltransferase (decarboxylating) | CO(2) + holo-[acyl-carrier protein] + 3-Ketopimeloyl-[acp] methyl ester <-> carboxyacetyl-[acyl-carrier protein] + Glutaryl-[acp] methyl ester | intracellular | 2.3.1.179, 2.3.1.41 | VEJY3_11315 or VEJY3_10675 | -
S-adenosyl-L-methionine:malonyl-CoA O-methyltransferase | H(+) + S-adenosyl-L-homocysteine + Malonyl-[acp] methyl ester <-> S-adenosyl-L-methionine + carboxyacetyl-[acyl-carrier protein] | intracellular | 2.1.1.197 | VEJY3_05450 | -
dethiobiotin:sulfur sulfurtransferase | 2 H(+) + dethiobiotin(1-) + 2 S-adenosyl-L-methionine + 2 e(-) + a sulfur acceptor <-> biotin + 2 5'-deoxyadenosine + 2 L-methionine zwitterion | intracellular | 2.8.1.6 | VEJY3_05440 | -
malonyl-[acyl-carrier protein]-methyl-ester:malonyl-[acyl-carrier protein] C-acyltransferase | CO(2) + holo-[acyl-carrier protein] + 3-Ketoglutaryl-[acp] methyl ester <-> carboxyacetyl-[acyl-carrier protein] + Malonyl-[acp] methyl ester | intracellular | 2.3.1.179, 2.3.1.41 | VEJY3_11315 or VEJY3_10675 | -
3-hydroxyglutaryl-[acp]-methyl-ester:NADP+ oxidoreductase | H(+) + NADPH + 3-Ketoglutaryl-[acp] methyl ester <-> NADP(+) + 3-Hydroxyglutaryl-[acp] methyl ester | intracellular | 1.1.1.100 | VEJY3_10685 or VEJY3_17321 or VEJY3_18581 or VEJY3_19291 or VEJY3_20586 or VEJY3_22846 | -
3-hydroxyglutaryl-[acp]-methyl-ester hydro-lyase | H2O + Enoylglutaryl-[acp] methyl ester <-> 3-Hydroxyglutaryl-[acp] methyl ester | intracellular | 4.2.1.59 | VEJY3_12020 | -
3-hydroxypimeloyl-[acp]-methyl-ester:NADP+ oxidoreductase | H(+) + NADPH + 3-Ketopimeloyl-[acp] methyl ester <-> NADP(+) + 3-Hydroxypimeloyl-[acp] methyl ester | intracellular | 1.1.1.100 | VEJY3_10685 or VEJY3_17321 or VEJY3_18581 or VEJY3_19291 or VEJY3_20586 or VEJY3_22846 | -
3-hydroxypimeloyl-[acp]-methyl-ester hydro-lyase | H2O + Enoylpimeloyl-[acp] methyl ester <-> 3-Hydroxypimeloyl-[acp] methyl ester | intracellular | 4.2.1.59 | VEJY3_12020 | -

Genes: VEJY3_14815, VEJY3_05440, VEJY3_05455, MetaCyc_GJV8_1135_MONOMER, VEJY3_05435, MetaCyc_GJV8_4900_MONOMER, MetaCyc_GJV8_1131_MONOMER, VEJY3_05445, MetaCyc_GJV8_1133_MONOMER, VEJY3_00685, VEJY3_05450, VEJY3_10685, VEJY3_17321, VEJY3_18581, VEJY3_19291, VEJY3_20586, VEJY3_22846, VEJY3_12020, VEJY3_11315, VEJY3_10675

Subsystem: Biotin metabolism